Autophagy - animal - Anopheles darlingi (American malaria mosquito)
KEGG pathway adar04140
Organism: Anopheles darlingi (American malaria mosquito) (Eukaryotes > Animals > Insects > Diptera)
The steps and any description are KEGG's general ones. This genome's genes are matched to them by orthology.
Only part of this genome's gene assignments is listed here.
Class: Cellular Processes > Transport and catabolism

Interactions and regulation (reference wiring, genes placed by orthology):
- 125953577 [INS] indirectly activates Ras85D/Ras64B.
- Ras85D/Ras64B indirectly activates Pdk1.
- Pdk1 activates Akt by phosphorylation.
- Akt inhibits gig by phosphorylation.
- gig inhibits Rheb.
- Rheb activates the complex of raptor + Tor + Lst8.
- The complex of raptor + Tor + Lst8 activates Tap42.
- The complex of raptor + Tor + Lst8 inhibits Atg1 and 125957224 [ATG13] by phosphorylation.
- Tap42 activates mts.
- mts inhibits Atg1 by dephosphorylation.
- Atg1 activates 125949225 [ATG2], Atg17, 125957224 [ATG13] and Atg6 by phosphorylation.
- 125957224 [ATG13] activates Atg9 and Tango5.
- 125957224 [ATG13] binds Atg17.
- Atg17 activates Atg16.
- Tango5 activates Atg6.
- Atg6 activates 125952162 [NRBF2] and Pi3K59F.
- 125952162 [NRBF2] activates Pi3K59F.
- Pi3K59F activates 1-Phosphatidyl-D-myo-inositol by phosphorylation.
- 125949225 [ATG2] binds 125950297 [WDR45].
- 125950297 [WDR45] activates Atg16.
- Pi3K92E/Pi3K21B activates Phosphatidylinositol-3,4,5-trisphosphate by phosphorylation.
- Phosphatidylinositol-3,4,5-trisphosphate activates Pdk1.
- Dsor1 activates rl by phosphorylation.
- rl activates gig by phosphorylation.
- Rab8 binds GDP.
- Rab8 binds GTP.
- 125951090 [HIF1A] indirectly activates BNIP3.
- BNIP3 inhibits Rheb.
- The complex of RagA-B + RagC-D activates the complex of raptor + Tor + Lst8.
- Lst8 binds Tor.
- Lkb1 activates 125958416 [PRKAA] by phosphorylation.
- 125958416 [PRKAA] activates gig by phosphorylation.
- 125958416 [PRKAA] inhibits raptor by phosphorylation.
- raptor binds Tor.
- 125951971 [CAMKK2] activates 125958416 [PRKAA] by phosphorylation.
- Tak1 activates 125958416 [PRKAA] by phosphorylation.
- Itpr inhibits Atg6.
- Traf6 activates Atg1 by ubiquitination.
- EndoB activates Atg9.
- PEK activates eIF2alpha by phosphorylation.
- Dsp1 activates Atg6.
- Vps15 activates Pi3K59F.
- 125949700 [MTMR3_4] inhibits 1-Phosphatidyl-1D-myo-inositol 3-phosphate by dephosphorylation.
- 1-Phosphatidyl-1D-myo-inositol 3-phosphate activates 125950297 [WDR45] and 125949018 [ZFYVE1].
- EDTP inhibits 1-Phosphatidyl-1D-myo-inositol 3-phosphate by dephosphorylation.
- Atg7 activates Atg12 and 125958622 [GABARAP].
- Atg12 binds Atg5.
- Atg10 activates Atg12.
- Atg16 binds the complex of Atg5 + Atg12.
- The complex of Atg12 + Atg5 + Atg16 activates Atg3.
- The complex of Atg12 + Atg5 + Atg16 indirectly activates 125958622 [GABARAP].
- Atg3 activates 125958622 [GABARAP].
- Phosphatidylethanolamine binds 125958622 [GABARAP].
- 125958622 [GABARAP] binds bchs.
- bchs binds RpL40/RpS27A.
- Syx17 binds Snap29.
- Ykt6 binds Snap29.
- Snap29 binds Syx7.
- 125958622 [GABARAP] binds Epg5, Vps11 group (Vps11, Vps16A, dor, car, Vps39, 125948812 [VPS41]), Bruce and Grasp65.
- Epg5 binds Rab7.
- Grasp65 binds 125949853 [LAMP1_2].
- Vps11 group binds Rab7.

Genes:
- Pi3K59F (125948764): phosphatidylinositol 3-kinase [K00914; EC 2.7.1.137]
- Pi3K92E (125953404): phosphatidylinositol-4,5-bisphosphate 3-kinase catalytic subunit alpha/beta/delta [K00922; EC 2.7.1.153]
- 125950654: cathepsin B-like [K01363; EC 3.4.22.1]
- 125957111: procathepsin L-like [K01365; EC 3.4.22.15]
- 125952722: cathepsin D [K01379; EC 3.4.23.5]
- Pi3K21B (125957639): phosphoinositide-3-kinase regulatory subunit alpha/beta/delta [K02649]
- RpL40 (125948800): ubiquitin-large subunit ribosomal protein L40e [K02927]
- RpS27A (125950164): ubiquitin-small subunit ribosomal protein S27Ae [K02977]
- Traf6 (125952261): TNF receptor-associated factor 6 [K03175; EC 2.3.2.27]
- eIF2alpha (125956633): translation initiation factor 2 subunit 1 [K03237]
- Dsor1 (125948467): mitogen-activated protein kinase kinase 1 [K04368; EC 2.7.12.2]
- rl (125959043): mitogen-activated protein kinase 1/3 [K04371; EC 2.7.11.24]
- mts (125952025): serine/threonine-protein phosphatase 2A catalytic subunit [K04382; EC 3.1.3.16]
- Tak1 (125951133): mitogen-activated protein kinase kinase kinase 7 [K04427; EC 2.7.11.25]
- Akt (125950227): RAC serine/threonine-protein kinase [K04456; EC 2.7.11.1]
- 125953577: insulin [K04526]
- Itpr (125955778): inositol 1,4,5-triphosphate receptor type 1 [K04958]
- IKKepsilon (125948104): TANK-binding kinase 1 [K05410; EC 2.7.11.10]
- Pdk1 (125959799): 3-phosphoinositide dependent protein kinase-1 [K06276; EC 2.7.11.1]
- 125949853: lysosomal-associated membrane protein 1/2 [K06528]
- 125958416: 5'-AMP-activated protein kinase, catalytic alpha subunit [K07198; EC 2.7.11.31]
- Tor (125951601): serine/threonine-protein kinase mTOR [K07203; EC 2.7.11.1]
- raptor (125951752): regulatory associated protein of mTOR [K07204]
- gig (125956581): tuberous sclerosis 2 [K07207]
- Rheb (125948214): Ras homolog enriched in brain [K07208]
- Lkb1 (125951982): serine/threonine-protein kinase 11 [K07298; EC 2.7.11.1]
- 125951971: calcium/calmodulin-dependent protein kinase kinase 2 [K07359; EC 2.7.11.17]
- Ras85D (125949428): GTPase KRas [K07827]
- Ras64B (125949061): Ras-related protein R-Ras2 [K07830]
- Rab1 (125951893): Ras-related protein Rab-1A [K07874]
- Rab7 (125949176): Ras-related protein Rab-7A [K07897; EC 3.6.5.2]
- Rab8 (125952781): Ras-related protein Rab-8A [K07901]
- Lst8 (125949045): target of rapamycin complex subunit LST8 [K08266]
- 125951090: hypoxia-inducible factor 1 alpha [K08268]
- Atg1 (125954122): serine/threonine-protein kinase ULK2 [K08269; EC 2.7.11.1]
- 125957224: autophagy-related protein 13 [K08331]
- Vps15 (125949252): phosphoinositide-3-kinase, regulatory subunit 4 [K08333; EC 2.7.11.1]
- Atg6 (125959686): beclin [K08334]
- Atg12 (125953845): ubiquitin-like protein ATG12 [K08336]
- Atg7 (125958856): ubiquitin-like modifier-activating enzyme ATG7 [K08337]
- Atg5 (125954332): autophagy-related protein 5 [K08339]
- 125958622: GABA(A) receptor-associated protein [K08341]
- Atg3 (125957486): ubiquitin-like-conjugating enzyme ATG3 [K08343]
- Syx7 (125957881): syntaxin 7 [K08488]
- Syx17 (125954639): syntaxin 17 [K08491]
- Snap29 (125953470): synaptosomal-associated protein 29 [K08509]
- Ykt6 (125956029): synaptobrevin homolog YKT6 [K08516]
- Ire1 (125952189): serine/threonine-protein kinase/endoribonuclease IRE1 [K08852; EC 2.7.11.1, 3.1.26.-]
- PEK (125950965): eukaryotic translation initiation factor 2-alpha kinase 3 [K08860; EC 2.7.11.1]
- Bruce (125951264): baculoviral IAP repeat-containing protein 6 (apollon) [K10586; EC 2.3.2.23]
- Dsp1 (125956279): high mobility group protein B1 [K10802]
- EndoB (125956376): endophilin-B1 [K11248]
- BNIP3 (125950721): BCL2/adenovirus E1B 19 kDa protein-interacting protein 3 [K15464]
- RagA-B (125948238): Ras-related GTP-binding protein A/B [K16185]
- RagC-D (125954907): Ras-related GTP-binding protein C/D [K16186]
- Atg17 (125949791): RB1-inducible coiled-coil protein 1 [K17589]
- 125949018: zinc finger FYVE domain-containing protein 1 [K17603]
- Tap42 (125947844): immunoglobulin-binding protein 1 [K17606]
- Atg10 (125953381): ubiquitin-like-conjugating enzyme ATG10 [K17888]
- Atg16 (125950282): autophagy-related protein 16-1 [K17890]
- 125949225: autophagy-related protein 2 [K17906]
- Atg9 (125948788): autophagy-related protein 9 [K17907]
- 125949700: myotubularin-related protein 3/4 [K18082; EC 3.1.3.48, 3.1.3.64, 3.1.3.95]
- EDTP (125960042): myotubularin-related protein 14 [K18086; EC 3.1.3.64, 3.1.3.95]
- Vps11 (125958221): vacuolar protein sorting-associated protein 11 [K20179]
- Vps16A (125953612): vacuolar protein sorting-associated protein 16 [K20180]
- dor (125952274): vacuolar protein sorting-associated protein 18 [K20181]
- car (125950874): vacuolar protein sorting-associated protein 33A [K20182]
- Vps39 (125950175): Vam6/Vps39-like protein vacuolar protein sorting-associated protein 39 [K20183]
- 125948812: vacuolar protein sorting-associated protein 41 [K20184]
- 125952162: nuclear receptor-binding factor 2 [K21246]
- Tango5 (125949985): vacuole membrane protein 1 [K21248]
- bchs (125949476): WD repeat and FYVE domain-containing protein 3 [K22262]
- 125950297: WD repeat-containing protein 45 [K22991]
- Epg5 (125952627): ectopic P granules protein 5 [K23883]
- Grasp65 (125955013): Golgi reassembly-stacking protein [K26797]
